Teichoic acid biosynthesis - Pseudomonas silesiensis
KEGG pathway psil00552
Organism: Pseudomonas silesiensis (Prokaryotes > Bacteria > other Gammaproteobacteria > Pseudomonas)
Genes are placed on KEGG's reference pathway by orthology. The organism may not use every step.
Class: Metabolism > Glycan biosynthesis and metabolism

## Reactions
di-trans,poly-cis-Undecaprenyl diphosphate => di-trans,poly-cis-Undecaprenyl phosphate. di-trans,poly-cis-Undecaprenyl diphosphate + H2O <=> di-trans,poly-cis-Undecaprenyl phosphate + Orthophosphate (R05627, EC 3.6.1.27). Catalysed by undecaprenyl-diphosphatase: PMA3_13265.
UDP-N-acetyl-alpha-D-glucosamine => UDP-2-acetamido-4-dehydro-2,6-dideoxyglucose. UDP-N-acetyl-alpha-D-glucosamine <=> UDP-2-acetamido-4-dehydro-2,6-dideoxyglucose + H2O (R10266, EC 4.2.1.135). Catalysed by UDP-N-acetylglucosamine 4,6-dehydratase: PMA3_20830.
